Organism: Homo sapiens

Predicted complexes listed under this subunit:
1. [this subunit], SMOC2 [hu.MAP3]
2. [this subunit], ERF, CELA1 [hu.MAP3]

Subunit: HELZ